Molybdopterin biosynthesis in Cloacibacillus porcorum

Class: Cofactor biosynthesis. Proteins placed by automatic annotation (unreviewed entries).

Member: molybdopterin molybdotransferase (EC 2.10.1.1). Genes: BED41_01010 (A0A1B2I1F1), BED41_07585 (A0A1B2I4Q7), BED41_07590 (A0A1B2I4U0)
  adenylyl-molybdopterin + molybdate = Mo-molybdopterin + AMP + H(+) [RHEA:35047]
Member: cyclic pyranopterin monophosphate synthase (EC 4.6.1.17). Genes: moaC (BED41_07600, A0A1B2I4Q2)
  (8S)-3',8-cyclo-7,8-dihydroguanosine 5'-triphosphate = cyclic pyranopterin phosphate + diphosphate [RHEA:49580]
Other members. Genes: BED41_07605 (A0A1B2I9F8)
